Pentose and glucuronate interconversions in Lactobacillus oligofermentans DSM 15707 LMG 22743
Subsystem of AGORA2 Lactobacillus oligofermentans DSM 15707 LMG 22743, a genome-scale metabolic model of Lactobacillus oligofermentans DSM 15707 LMG 22743, version 2.01. It holds 4 reactions and 7 genes.
Reactions are grouped by the subsystem they have in other AGORA2 strains.

1. L-arabinitol:NADP oxidoreductase (ABTOXy), EC 1.1.1.21
   L-arabinitol + NADP+ <-> L-arabinose + H+ + NADPH  (cytoplasm)
   Genes: FC70_RS05380 or FC70_RS00725 or FC70_RS08485
   MetaNetX MNXR757

2. L-arabinose isomerase (ARAI), EC 5.3.1.4
   L-arabinose <-> L-Ribulose  (cytoplasm)
   Genes: FC70_RS05370
   MetaNetX MNXR5440

3. L-ribulose-phosphate 4-epimerase (RBP4E), EC 5.1.3.4
   L-Ribulose 5-phosphate <-> D-xylulose 5-phosphate(2-)  (cytoplasm)
   Genes: FC70_RS06175 or FC70_RS05480
   MetaNetX MNXR4588

4. xylose isomerase (XYLI1), EC 5.3.1.5
   aldehydo-D-xylose <-> D-xylulose  (cytoplasm)
   Genes: FC70_RS04740
   MetaNetX MNXR93714

Genes: FC70_RS05380, FC70_RS00725, FC70_RS08485, FC70_RS05370, FC70_RS06175, FC70_RS05480, FC70_RS04740